Proline biosynthesis in Ferrigenium kumadai An22

Genome GCF_018324385.1 (Betaproteobacteria); 3 of 4 orthologous groups present.

- ProB, Glutamate 5-kinase (COG0263; EC 2.7.2.11): FGKAn22_RS02830 (WP_212786476.1, 372 aa)
  L-glutamate + ATP = L-glutamyl 5-phosphate + ADP
- ProA, Gamma-glutamyl phosphate reductase (COG0014; EC 1.2.1.41): FGKAn22_RS10355 (WP_212787211.1, 419 aa)
  L-glutamate 5-semialdehyde + phosphate + NADP(+) = L-glutamyl 5-phosphate + NADPH + H(+)
- ProC, Pyrroline-5-carboxylate reductase (COG0345; EC 1.5.1.2): FGKAn22_RS11420 (WP_212785756.1, 270 aa)
  (1) L-proline + NAD(+) = (S)-1-pyrroline-5-carboxylate + NADH + 2 H(+). (2) L-proline + NADP(+) = (S)-1-pyrroline-5-carboxylate + NADPH + 2 H(+)
Not found in this genome: OCDMu (COG2423)
